Protein lipoylation via endogenous pathway in Rouxiella badensis

Class: Protein modification. Proteins placed by automatic annotation (unreviewed entries).

Sub-pathway: protein N(6)-(lipoyl)lysine from octanoyl-[acyl-carrier-protein]
Step 1 of 2: lipoyl(octanoyl) transferase (EC 2.3.1.181). Genes: lipB (BS640_01230, A0A1X0WLB7)
  octanoyl-[ACP] + L-lysyl-[protein] = N(6)-octanoyl-L-lysyl-[protein] + holo-[ACP] + H(+) [RHEA:17665]
Step 2 of 2: lipoyl synthase (EC 2.8.1.8). Genes: lipA (BS640_01235, A0A1X0WLE7)
  [[Fe-S] cluster scaffold protein carrying a second [4Fe-4S](2+) cluster] + N(6)-octanoyl-L-lysyl-[protein] + 2 oxidized [2Fe-2S]-[ferredoxin] + 2 S-adenosyl-L-methionine + 4 H(+) = [[Fe-S] cluster scaffold protein] + N(6)-[(R)-dihydrolipoyl]-L-lysyl-[protein] + 4 Fe(3+) + 2 hydrogen sulfide + 2 5'-deoxyadenosine + 2 L-methionine + 2 reduced [2Fe-2S]-[ferredoxin] [RHEA:16585]
